Mycolic acid biosynthesis - Thermanaerosceptrum fracticalcis
KEGG pathway tfr00074
Organism: Thermanaerosceptrum fracticalcis (Prokaryotes > Bacteria > Clostridia > Thermanaerosceptrum)
The steps and any description are KEGG's general ones. This genome's genes are matched to them by orthology.
Class: Metabolism > Lipid metabolism

## Reactions
- Malonyl-CoA + Acyl-carrier protein => Malonyl-[acyl-carrier protein]. Malonyl-CoA + Acyl-carrier protein <=> CoA + Malonyl-[acyl-carrier protein] (R01626, EC 2.3.1.39). Catalysed by [acyl-carrier-protein] S-malonyltransferase: fabD (BR63_06255), fabD (BR63_17745).
- Apo-[acyl-carrier protein] => Acyl-carrier protein. CoA + Apo-[acyl-carrier protein] <=> Adenosine 3',5'-bisphosphate + Acyl-carrier protein (R01625, EC 2.7.8.7). Catalysed by holo-[acyl-carrier protein] synthase: acpS (BR63_09900).
